OB05G33440 targets (part 3 of 3)
Oryza brachyantha, PlantRegMap

Method: promoter motif matches that lie in conserved elements or pass the FunTFBS conservation filter

Targets with a motif in a conserved element, continued:
OB01G37120, OB02G27290, OB12G23860, OB02G30740, OB06G11830, OB11G22590, OB09G22920, OB12G11560, OB11G12990, OB07G20810, OB08G18140, OB04G22090, OB04G26500, OB06G14420, OB05G15350, OB02G38270, OB02G19620, OB04G23570, OB01G13100, OB04G10560, OB02G25530, OB01G39780, OB05G25780, OB03G41250
